RNA processing > pre-mRNA splicing > U1/U2/U4/U5-associated Sm accessory ribonucleoprotein complex > component Sm-B
Salvia bowleyana, MapMan bin assignment (PLAZA 5.0)

Identifier: 16.2.2.1
Parent bin: RNA processing > pre-mRNA splicing > U1/U2/U4/U5-associated Sm accessory ribonucleoprotein complex

Genes assigned to this bin (1):
- SalBow1G7578
